S-adenosyl-L-methionine biosynthesis in Maribacter orientalis

Class: Amino-acid biosynthesis. Proteins placed by automatic annotation (unreviewed entries).

Sub-pathway: S-adenosyl-L-methionine from L-methionine
Step 1 of 1: methionine adenosyltransferase (EC 2.5.1.6). Genes: metK (SAMN04488008_11032, A0A1H7VZT9)
  L-methionine + ATP + H2O = S-adenosyl-L-methionine + phosphate + diphosphate [RHEA:21080]
